Organism: Triticum turgidum
Source: MapMan bin assignment (PLAZA 5.0)

Genes assigned to this bin (1):
- TRITD2Bv1G179380

MapMan bin: Phytohormone action > signalling peptides > CRP (cysteine-rich-peptide) category > EPF/EPFL-peptide activity > EPF-peptide receptor (TMM)
Identifier: 11.10.2.3.3
Parent bin: Phytohormone action > signalling peptides > CRP (cysteine-rich-peptide) category > EPF/EPFL-peptide activity
